A KEGG organism pathway
Organism: Tomitella fengzijianii (Prokaryotes > Bacteria > Actinomycetota > Tomitella)
Derived from the reference map by orthology, which does not show that the pathway is active here.

## Reactions
- Formaldehyde => Formate. 2 Formaldehyde + H2O <=> Formate + Methanol (R00614, EC 1.2.98.1). Catalysed by formaldehyde dismutase / methanol dehydrogenase: mdo (FO059_05730).
- Chloroacetaldehyde => Chloroacetic acid. Chloroacetaldehyde + NAD+ + H2O <=> Chloroacetic acid + NADH + H+ (R05286, EC 1.2.1.3). Catalysed by aldehyde dehydrogenase (NAD+): FO059_07870, FO059_15730, FO059_16575.
- trans-3-Chloro-2-propene-1-ol => trans-3-Chloroallyl aldehyde. trans-3-Chloro-2-propene-1-ol + NAD+ <=> trans-3-Chloroallyl aldehyde + NADH + H+ (R05233, EC 1.1.1.1). Catalysed by S-(hydroxymethyl)glutathione dehydrogenase / alcohol dehydrogenase: FO059_07865; alcohol dehydrogenase, propanol-preferring: FO059_07045.
- trans-3-Chloroallyl aldehyde => trans-3-Chloroacrylic acid. trans-3-Chloroallyl aldehyde + H2O <=> trans-3-Chloroacrylic acid + 2 H+ (R05237, EC 1.2.1.3). Catalysed by aldehyde dehydrogenase (NAD+): FO059_07870, FO059_15730, FO059_16575.
- cis-3-Chloro-2-propene-1-ol => cis-3-Chloroallyl aldehyde. cis-3-Chloro-2-propene-1-ol + NAD+ <=> cis-3-Chloroallyl aldehyde + NADH + H+ (R05234, EC 1.1.1.1). Catalysed by S-(hydroxymethyl)glutathione dehydrogenase / alcohol dehydrogenase: FO059_07865; alcohol dehydrogenase, propanol-preferring: FO059_07045.
- cis-3-Chloroallyl aldehyde => cis-3-Chloroacrylic acid. cis-3-Chloroallyl aldehyde + H2O <=> cis-3-Chloroacrylic acid + 2 H+ (R05238, EC 1.2.1.3). Catalysed by aldehyde dehydrogenase (NAD+): FO059_07870, FO059_15730, FO059_16575.

The pathway described above: Chloroalkane and chloroalkene degradation - Tomitella fengzijianii
KEGG pathway toy00625
Class: Metabolism > Xenobiotics biodegradation and metabolism
